Organism: Arabidopsis thaliana
Source: MapMan bin assignment (MapMan store resource 532)

Genes assigned to this bin (3):
- AT5G03490 (UDP-Glycosyltransferase superfamily protein)
- UGT89B1 (UDP-glucosyl transferase 89B1)
- AT1G51210 (UDP-Glycosyltransferase superfamily protein)

MapMan bin: Secondary metabolism > phenolics > flavonoid biosynthesis > flavonol glycosides > flavonol-3-O-glycoside rhamnosyltransferase
Identifier: 9.2.2.7.3
Parent bin: Secondary metabolism > phenolics > flavonoid biosynthesis > flavonol glycosides
